# Retrograde endocannabinoid signaling - Callithrix jacchus (white-tufted-ear marmoset)
KEGG pathway cjc04723
Organism: Callithrix jacchus (white-tufted-ear marmoset) (Eukaryotes > Animals > Mammals > Primates)
The steps and any description are KEGG's general ones. This genome's genes are matched to them by orthology.
Class: Organismal Systems > Nervous system

[Interactions and regulation (reference wiring, genes placed by orthology)]
L-Glutamate activates GRIA1 group (GRIA1, GRIA2, GRIA3, GRIA4) and GRM1/GRM5.
GRM1/GRM5 activates GNAQ.
GNAQ activates PLCB2 group (PLCB2, PLCB3, PLCB1, PLCB4).
PLCB2 group activates Diacylglycerol.
Diacylglycerol activates PRKCA/PRKCB/PRKCG.
D-myo-Inositol 1,4,5-trisphosphate activates ITPR1/ITPR2/100390843 [ITPR3].
Calcium cation activates PRKCA/PRKCB/PRKCG.
2-Arachidonoylglycerol activates CNR1.
CNR1 activates GNAI1 group (GNAI1, GNAI2, GNAI3, GNAO1, GNB1, GNB2, GNB3, GNB4, GNB5, GNG2, GNG3, GNG4, GNG7, GNG8, GNG10, GNG11, GNG12, GNG14, GNG13, GNGT1, GNGT2, LOC103787193, 108590740 [GNG5], LOC108593490, 118150544 [GNG5], LOC128930422, 108588980 [GNG10]).
GNAI1 group activates KCNJ3 group (KCNJ3, KCNJ6, KCNJ9, KCNJ5) and MAPK1 group (MAPK1, MAPK3, MAPK9, MAPK10, MAPK8, MAPK11, MAPK12, MAPK14, MAPK13).
GNAI1 group inhibits CACNA1A/CACNA1B and ADCY1 group (ADCY1, ADCY2, ADCY3, ADCY4, ADCY5, ADCY6, ADCY7, ADCY8, ADCY9).
Anandamide activates CNR1.
ADCY1 group activates 3',5'-Cyclic AMP.
3',5'-Cyclic AMP activates PRKACG group (PRKACG, PRKACA, PRKACB, 100407753 [PKA], 100408115 [PKA], 100409206 [PKA], 118151333 [PKA]).
2-Arachidonoylglycerol is linked to CNR1 (relation type not given).
CNR1 is linked to GNAI1 group (relation type not given).
GNAI1 group is linked to ADCY1 group (relation type not given).
ADCY1 group is linked to 3',5'-Cyclic AMP (relation type not given).
3',5'-Cyclic AMP is linked to PRKACG group (relation type not given).
PRKACG group inhibits ND1 group (ND1, ND2, ND3, ND4, ND4L, ND5, ND6, NDUFV1, NDUFV2, NDUFV3, NDUFA1, NDUFA2, NDUFA3, COXFA4L2, COXFA4, NDUFA5, NDUFA6, NDUFA7, NDUFA8, NDUFA9, NDUFA10, NDUFAB1, NDUFA11, NDUFA12, NDUFA13, NDUFB1, NDUFB2, NDUFB3, NDUFB4, NDUFB5, NDUFB6, NDUFB7, NDUFB8, NDUFB9, NDUFB10, NDUFB11, NDUFS1, NDUFS2, NDUFS3, NDUFS4, NDUFS5, NDUFS6, NDUFS7, NDUFS8, NDUFC1, NDUFC2, 108591917 [NDUFA1], 108592846 [NDUFA1], 108593294 [NDUFA1], 118153983 [NDUFA1], 128929002 [NDUFA1], 103787884 [NDUFA3], 108591536 [NDUFA3], 108593786 [NDUFA3], 108588244 [NDUFA4], 108591145 [NDUFA4], 108591148 [NDUFA4], 108591756 [NDUFA4], 100391205 [NDUFA5], 100405683 [NDUFA5], 100407930 [NDUFA5], 103792673 [NDUFA5], 103793463 [NDUFA5], 108593137 [NDUFB1], 100415627 [NDUFB4], 108588099 [NDUFB4], 100401813 [NDUFB5], 100387818 [NDUFB6], 100397671 [NDUFB6], 108590755 [NDUFS5], 128930923 [NDUFS6], 108590685 [NDUFS8]).
Anandamide is linked to CNR1 (relation type not given).

[Genes]
MGLL (100414587): monoglyceride lipase isoform X1 [K01054; EC 3.1.1.23]
PRKCA (100391814): protein kinase C alpha type [K02677; EC 2.7.11.13]
ND1 (22203913): NADH dehydrogenase subunit 1 [K03878; EC 7.1.1.2]
ND2 (22203901): NADH dehydrogenase subunit 2 [K03879; EC 7.1.1.2]
ND3 (22203907): NADH dehydrogenase subunit 3 [K03880; EC 7.1.1.2]
ND4 (22203909): NADH dehydrogenase subunit 4 [K03881; EC 7.1.1.2]
ND4L (22203908): NADH dehydrogenase subunit 4L [K03882; EC 7.1.1.2]
ND5 (22203910): NADH dehydrogenase subunit 5 [K03883; EC 7.1.1.2]
ND6 (22203911): NADH dehydrogenase subunit 6 [K03884; EC 7.1.1.2]
NDUFS1 (100413081): NADH-ubiquinone oxidoreductase 75 kDa subunit, mitochondrial isoform X2 [K03934; EC 7.1.1.2]
NDUFS2 (100415319): NADH dehydrogenase [ubiquinone] iron-sulfur protein 2, mitochondrial [K03935; EC 7.1.1.2]
NDUFS3 (100393702): NADH dehydrogenase [ubiquinone] iron-sulfur protein 3, mitochondrial isoform X1 [K03936; EC 7.1.1.2]
NDUFS4 (100412322): NADH dehydrogenase [ubiquinone] iron-sulfur protein 4, mitochondrial isoform X1 [K03937]
NDUFS5 (100398013): NADH dehydrogenase [ubiquinone] iron-sulfur protein 5 [K03938]
108590755: NADH dehydrogenase (ubiquinone) Fe-S protein 5 [K03938]
NDUFS6 (100894557): NADH dehydrogenase [ubiquinone] iron-sulfur protein 6, mitochondrial [K03939]
128930923: NADH dehydrogenase (ubiquinone) Fe-S protein 6 [K03939]
NDUFS7 (100397239): NADH dehydrogenase [ubiquinone] iron-sulfur protein 7, mitochondrial [K03940; EC 7.1.1.2]
NDUFS8 (100400083): NADH dehydrogenase [ubiquinone] iron-sulfur protein 8, mitochondrial isoform X1 [K03941; EC 7.1.1.2]
108590685: uncharacterized protein LOC108590685 [K03941; EC 7.1.1.2]
NDUFV1 (100409776): NADH dehydrogenase [ubiquinone] flavoprotein 1, mitochondrial [K03942; EC 7.1.1.2]
NDUFV2 (100392484): NADH dehydrogenase [ubiquinone] flavoprotein 2, mitochondrial [K03943; EC 7.1.1.2]
NDUFV3 (100413893): NADH dehydrogenase [ubiquinone] flavoprotein 3, mitochondrial isoform X1 [K03944]
NDUFA1 (100389053): NADH dehydrogenase [ubiquinone] 1 alpha subcomplex subunit 1 [K03945]
108591917: NADH dehydrogenase (ubiquinone) 1 alpha subcomplex subunit 1 [K03945]
108592846: NADH dehydrogenase (ubiquinone) 1 alpha subcomplex subunit 1 [K03945]
108593294: NADH dehydrogenase (ubiquinone) 1 alpha subcomplex subunit 1 [K03945]
118153983: NADH dehydrogenase (ubiquinone) 1 alpha subcomplex subunit 1 [K03945]
128929002: NADH dehydrogenase (ubiquinone) 1 alpha subcomplex subunit 1 [K03945]
NDUFA2 (100395996): NADH dehydrogenase [ubiquinone] 1 alpha subcomplex subunit 2 isoform X2 [K03946]
NDUFA3 (100399555): NADH dehydrogenase [ubiquinone] 1 alpha subcomplex subunit 3 isoform X2 [K03947]
103787884: NADH dehydrogenase (ubiquinone) 1 alpha subcomplex subunit 3 [K03947]
108591536: NADH dehydrogenase (ubiquinone) 1 alpha subcomplex subunit 3 [K03947]
108593786: NADH dehydrogenase (ubiquinone) 1 alpha subcomplex subunit 3 [K03947]
COXFA4L2 (100399333): NADH dehydrogenase [ubiquinone] 1 alpha subcomplex subunit 4-like 2 isoform X2 [K03948]
COXFA4 (100401020): cytochrome c oxidase subunit NDUFA4 [K03948]
108588244: NADH dehydrogenase (ubiquinone) 1 alpha subcomplex subunit 4 [K03948]
108591145: NADH dehydrogenase (ubiquinone) 1 alpha subcomplex subunit 4 [K03948]
108591148: NADH dehydrogenase (ubiquinone) 1 alpha subcomplex subunit 4 [K03948]
108591756: NADH dehydrogenase (ubiquinone) 1 alpha subcomplex subunit 4 [K03948]
100391205: NADH dehydrogenase (ubiquinone) 1 alpha subcomplex subunit 5 [K03949]
100405683: NADH dehydrogenase (ubiquinone) 1 alpha subcomplex subunit 5 [K03949]
100407930: NADH dehydrogenase (ubiquinone) 1 alpha subcomplex subunit 5 [K03949]
NDUFA5 (100412505): NADH dehydrogenase [ubiquinone] 1 alpha subcomplex subunit 5 [K03949]
103792673: NADH dehydrogenase (ubiquinone) 1 alpha subcomplex subunit 5 [K03949]
103793463: NADH dehydrogenase (ubiquinone) 1 alpha subcomplex subunit 5 [K03949]
NDUFA6 (100386544): NADH dehydrogenase [ubiquinone] 1 alpha subcomplex subunit 6 [K03950]
NDUFA7 (100387095): NADH dehydrogenase [ubiquinone] 1 alpha subcomplex subunit 7 [K03951]
NDUFA8 (100392002): NADH dehydrogenase [ubiquinone] 1 alpha subcomplex subunit 8 [K03952]
NDUFA9 (100894474): NADH dehydrogenase [ubiquinone] 1 alpha subcomplex subunit 9, mitochondrial [K03953]
NDUFA10 (118142891): NADH dehydrogenase [ubiquinone] 1 alpha subcomplex subunit 10, mitochondrial isoform X1 [K03954]
NDUFAB1 (100407958): acyl carrier protein, mitochondrial [K03955]
NDUFA11 (100397974): NADH dehydrogenase [ubiquinone] 1 alpha subcomplex subunit 11 [K03956]
NDUFB1 (100414432): NADH dehydrogenase [ubiquinone] 1 beta subcomplex subunit 1 [K03957]
108593137: NADH dehydrogenase (ubiquinone) 1 beta subcomplex subunit 1 [K03957]
NDUFB2 (100403449): NADH dehydrogenase [ubiquinone] 1 beta subcomplex subunit 2, mitochondrial [K03958]
NDUFB3 (100393424): NADH dehydrogenase [ubiquinone] 1 beta subcomplex subunit 3 [K03959]
NDUFB4 (100385890): NADH dehydrogenase [ubiquinone] 1 beta subcomplex subunit 4 [K03960]
100415627: NADH dehydrogenase (ubiquinone) 1 beta subcomplex subunit 4 [K03960]
108588099: NADH dehydrogenase (ubiquinone) 1 beta subcomplex subunit 4 [K03960]
NDUFB5 (100396715): NADH dehydrogenase [ubiquinone] 1 beta subcomplex subunit 5, mitochondrial isoform X1 [K03961]
100401813: NADH dehydrogenase (ubiquinone) 1 beta subcomplex subunit 5 [K03961]
100387818: NADH dehydrogenase (ubiquinone) 1 beta subcomplex subunit 6 [K03962]
100397671: NADH dehydrogenase (ubiquinone) 1 beta subcomplex subunit 6 [K03962]
NDUFB6 (100409671): NADH dehydrogenase [ubiquinone] 1 beta subcomplex subunit 6 isoform X2 [K03962]
NDUFB7 (100397856): NADH dehydrogenase [ubiquinone] 1 beta subcomplex subunit 7 [K03963]
NDUFB8 (100415640): NADH dehydrogenase [ubiquinone] 1 beta subcomplex subunit 8, mitochondrial [K03964]
NDUFB9 (100415306): NADH dehydrogenase [ubiquinone] 1 beta subcomplex subunit 9 [K03965]
NDUFB10 (100393567): NADH dehydrogenase [ubiquinone] 1 beta subcomplex subunit 10 [K03966]
NDUFC1 (100385056): NADH dehydrogenase [ubiquinone] 1 subunit C1, mitochondrial [K03967]
NDUFC2 (100895060): NADH dehydrogenase [ubiquinone] 1 subunit C2 [K03968]
CNR1 (100393865): cannabinoid receptor 1 [K04277]
CACNA1A (100390599): voltage-dependent P/Q-type calcium channel subunit alpha-1A isoform X1 [K04344]
PRKACG (100392123): LOW QUALITY PROTEIN: cAMP-dependent protein kinase catalytic subunit gamma [K04345; EC 2.7.11.11]
PRKACA (100400737): LOW QUALITY PROTEIN: cAMP-dependent protein kinase catalytic subunit alpha [K04345; EC 2.7.11.11]
PRKACB (100407692): cAMP-dependent protein kinase catalytic subunit beta isoform X1 [K04345; EC 2.7.11.11]
100407753: cAMP-dependent protein kinase catalytic subunit alpha [K04345; EC 2.7.11.11]
100408115: cAMP-dependent protein kinase catalytic subunit gamma-like [K04345; EC 2.7.11.11]
100409206: cAMP-dependent protein kinase catalytic subunit gamma-like [K04345; EC 2.7.11.11]
118151333: cAMP-dependent protein kinase catalytic subunit alpha-like [K04345; EC 2.7.11.11]
GNG12 (100394978): guanine nucleotide-binding protein G(I)/G(S)/G(O) subunit gamma-12 [K04347]
GNG14 (100396640): LOW QUALITY PROTEIN: putative guanine nucleotide-binding protein G(I)/G(S)/G(O) subunit gamma-14 [K04347]
MAPK1 (100400700): mitogen-activated protein kinase 1 [K04371; EC 2.7.11.24]
MAPK3 (100404815): mitogen-activated protein kinase 3 [K04371; EC 2.7.11.24]
MAPK9 (100387686): mitogen-activated protein kinase 9 isoform X1 [K04440; EC 2.7.11.24]
MAPK10 (100390109): mitogen-activated protein kinase 10 isoform X7 [K04440; EC 2.7.11.24]
MAPK8 (100392721): mitogen-activated protein kinase 8 isoform X1 [K04440; EC 2.7.11.24]
MAPK11 (100396611): mitogen-activated protein kinase 11 [K04441; EC 2.7.11.24]
MAPK12 (100396967): mitogen-activated protein kinase 12 [K04441; EC 2.7.11.24]
MAPK14 (100404377): mitogen-activated protein kinase 14 isoform X2 [K04441; EC 2.7.11.24]
MAPK13 (100405093): mitogen-activated protein kinase 13 isoform X1 [K04441; EC 2.7.11.24]
GNAO1 (100389396): guanine nucleotide-binding protein G(o) subunit alpha isoform X1 [K04534]
GNAO1 (103789429): guanine nucleotide-binding protein G(o) subunit alpha-like [K04534]
GNB1 (100412968): guanine nucleotide-binding protein G(I)/G(S)/G(T) subunit beta-1 isoform X2 [K04536]
GNB2 (100395033): guanine nucleotide-binding protein G(I)/G(S)/G(T) subunit beta-2 [K04537]
GNB4 (100395633): guanine nucleotide-binding protein subunit beta-4 isoform X1 [K04538]
GNB5 (100415506): guanine nucleotide-binding protein subunit beta-5 isoform X2 [K04539]
GNG3 (100397915): guanine nucleotide-binding protein G(I)/G(S)/G(O) subunit gamma-3 [K04540]
GNG4 (100411028): guanine nucleotide-binding protein G(I)/G(S)/G(O) subunit gamma-4 [K04541]
LOC103787193 (103787193): guanine nucleotide-binding protein G(I)/G(S)/G(O) subunit gamma-5 [K04542]
108590740: guanine nucleotide-binding protein G(I)/G(S)/G(O) subunit gamma-5-like [K04542]
LOC108593490 (108593490): guanine nucleotide-binding protein G(I)/G(S)/G(O) subunit gamma-5-like [K04542]
118150544: guanine nucleotide-binding protein G(I)/G(S)/G(O) subunit gamma-5-like [K04542]
LOC128930422 (128930422): guanine nucleotide-binding protein G(I)/G(S)/G(O) subunit gamma-5 [K04542]
GNG7 (100411155): guanine nucleotide-binding protein G(I)/G(S)/G(O) subunit gamma-7 [K04543]
GNG8 (108589488): guanine nucleotide-binding protein G(I)/G(S)/G(O) subunit gamma-8 [K04544]
GNG10 (100385281): guanine nucleotide-binding protein G(I)/G(S)/G(O) subunit gamma-10 [K04545]
108588980: guanine nucleotide-binding protein G(I)/G(S)/G(O) subunit gamma-10-like [K04545]
GNG11 (100412160): guanine nucleotide-binding protein G(I)/G(S)/G(O) subunit gamma-11 [K04546]
GNG13 (108594009): guanine nucleotide-binding protein G(I)/G(S)/G(O) subunit gamma-13 [K04547]
GNGT1 (100412503): guanine nucleotide-binding protein G(T) subunit gamma-T1 [K04548]
GNGT2 (100394732): guanine nucleotide-binding protein G(I)/G(S)/G(O) subunit gamma-T2 [K04549]
GRM1 (100410312): metabotropic glutamate receptor 1 isoform X1 [K04603]
GRM5 (100400074): metabotropic glutamate receptor 5 isoform X1 [K04604]
GNAI1 (100388113): guanine nucleotide-binding protein G(i) subunit alpha-1 [K04630]
GNAI2 (100404474): guanine nucleotide-binding protein G(i) subunit alpha-2 isoform X1 [K04630]
GNAI3 (100405745): guanine nucleotide-binding protein G(i) subunit alpha-3 isoform X1 [K04630]
GNAQ (100403006): guanine nucleotide-binding protein G(q) subunit alpha isoform X2 [K04634]
CACNA1B (100390442): voltage-dependent N-type calcium channel subunit alpha-1B isoform X1 [K04849]
CACNA1C (100406735): voltage-dependent L-type calcium channel subunit alpha-1C isoform X36 [K04850]
CACNA1D (100397940): voltage-dependent L-type calcium channel subunit alpha-1D isoform X11 [K04851]
CACNA1F (100386041): voltage-dependent L-type calcium channel subunit alpha-1F isoform X1 [K04853]
CACNA1S (100390112): voltage-dependent L-type calcium channel subunit alpha-1S isoform X1 [K04857]
ITPR1 (100385763): inositol 1,4,5-trisphosphate receptor type 1 [K04958]
ITPR2 (118144170): inositol 1,4,5-trisphosphate receptor type 2 isoform X1 [K04959]
100390843: inositol 1,4,5-trisphosphate receptor type 3 isoform X1 [K04960]
KCNJ3 (100410336): G protein-activated inward rectifier potassium channel 1 isoform X2 [K04997]
KCNJ5 (100412518): G protein-activated inward rectifier potassium channel 4 [K04999]
KCNJ6 (100389403): G protein-activated inward rectifier potassium channel 2 [K05000]
KCNJ9 (100401709): G protein-activated inward rectifier potassium channel 3 isoform X1 [K05002]
GABRA5 (100389432): gamma-aminobutyric acid receptor subunit alpha [K05175]
GABRA3 (100391222): gamma-aminobutyric acid receptor subunit alpha [K05175]
GABRA4 (100400491): gamma-aminobutyric acid receptor subunit alpha [K05175]
GABRA2 (100401211): gamma-aminobutyric acid receptor subunit alpha [K05175]
GABRA6 (100403146): gamma-aminobutyric acid receptor subunit alpha [K05175]
GABRA1 (100403501): gamma-aminobutyric acid receptor subunit alpha [K05175]
GABRB3 (100387971): gamma-aminobutyric acid receptor subunit beta [K05181]
GABRB1 (100398672): gamma-aminobutyric acid receptor subunit beta [K05181]
GABRB2 (100402064): gamma-aminobutyric acid receptor subunit beta [K05181]
GABRD (100394393): gamma-aminobutyric acid receptor subunit delta [K05184]
GABRE (100396768): gamma-aminobutyric acid receptor subunit epsilon [K05185]
GABRG3 (100390872): gamma-aminobutyric acid receptor subunit gamma [K05186]
GABRG2 (100405062): gamma-aminobutyric acid receptor subunit gamma [K05186]
GABRG1 (100413043): gamma-aminobutyric acid receptor subunit gamma [K05186]
GABRP (100405932): gamma-aminobutyric acid receptor subunit pi [K05189]
GABRR1 (100397610): gamma-aminobutyric acid receptor subunit rho [K05190]
GABRR2 (100398330): gamma-aminobutyric acid receptor subunit rho [K05190]
GABRR3 (100408374): gamma-aminobutyric acid receptor subunit rho [K05190]
GABRQ (100397876): gamma-aminobutyric acid receptor subunit theta [K05192]
GRIA1 (100389125): glutamate receptor 1 isoform X1 [K05197]
GRIA2 (100392029): glutamate receptor 2 isoform X2 [K05198]
GRIA3 (100399063): glutamate receptor 3 isoform X1 [K05199]
GRIA4 (100398622): glutamate receptor 4 isoform X4 [K05200]
PLCB2 (100386921): 1-phosphatidylinositol 4,5-bisphosphate phosphodiesterase beta-2 isoform X1 [K05858; EC 3.1.4.11]
PLCB3 (100400803): 1-phosphatidylinositol 4,5-bisphosphate phosphodiesterase beta-3 isoform X1 [K05858; EC 3.1.4.11]
PLCB1 (100409716): 1-phosphatidylinositol 4,5-bisphosphate phosphodiesterase beta-1 isoform X1 [K05858; EC 3.1.4.11]
PLCB4 (100410075): 1-phosphatidylinositol 4,5-bisphosphate phosphodiesterase beta-4 isoform X3 [K05858; EC 3.1.4.11]
GNB3 (100407336): guanine nucleotide-binding protein G(I)/G(S)/G(T) subunit beta-3 [K07825]
GNG2 (100391372): guanine nucleotide-binding protein G(I)/G(S)/G(O) subunit gamma-2 [K07826]
ADCY1 (100394265): adenylate cyclase type 1 [K08041; EC 4.6.1.1]
ADCY2 (100385658): adenylate cyclase type 2 [K08042; EC 4.6.1.1]
ADCY3 (100415165): adenylate cyclase type 3 isoform X1 [K08043; EC 4.6.1.1]
ADCY4 (100415141): adenylate cyclase type 4 isoform X1 [K08044; EC 4.6.1.1]
ADCY5 (100412782): adenylate cyclase type 5 isoform X1 [K08045; EC 4.6.1.1]
ADCY6 (100406617): adenylate cyclase type 6 isoform X1 [K08046; EC 4.6.1.1]
ADCY7 (100404620): adenylate cyclase type 7 isoform X1 [K08047; EC 4.6.1.1]
ADCY8 (100404484): adenylate cyclase type 8 isoform X1 [K08048; EC 4.6.1.1]
ADCY9 (100405403): adenylate cyclase type 9 isoform X2 [K08049; EC 4.6.1.1]
NDUFB11 (100415214): NADH dehydrogenase [ubiquinone] 1 beta subcomplex subunit 11, mitochondrial [K11351]
NDUFA12 (100398383): NADH dehydrogenase [ubiquinone] 1 alpha subcomplex subunit 12 [K11352]
NDUFA13 (103790691): NADH dehydrogenase [ubiquinone] 1 alpha subcomplex subunit 13 [K11353]
PTGS2 (100407639): prostaglandin G/H synthase 2 [K11987; EC 1.14.99.1]
SLC17A8 (100406370): MFS transporter, ACS family, solute carrier family 17 (sodium-dependent inorganic phosphate cotransporter), member 6/7/8 [K12302]
SLC17A7 (100410190): MFS transporter, ACS family, solute carrier family 17 (sodium-dependent inorganic phosphate cotransporter), member 6/7/8 [K12302]
SLC17A6 (100412993): MFS transporter, ACS family, solute carrier family 17 (sodium-dependent inorganic phosphate cotransporter), member 6/7/8 [K12302]
ABHD6 (100399741): monoacylglycerol lipase ABHD6 isoform X1 [K13700; EC 3.1.1.23]
DAGLA (100385981): diacylglycerol lipase-alpha isoform X1 [K13806; EC 3.1.1.116]
DAGLB (100398065): diacylglycerol lipase-beta isoform X1 [K13806; EC 3.1.1.116]
NAPEPLD (100398969): N-acyl-phosphatidylethanolamine-hydrolyzing phospholipase D isoform X1 [K13985; EC 3.1.4.54]
SLC32A1 (100391438): solute carrier family 32 (vesicular inhibitory amino acid transporter) [K15015]
RIMS1 (100386158): regulating synaptic membrane exocytosis protein 1 isoform X1 [K15291]
100410110: fatty-acid amide hydrolase 1 isoform X2 [K15528; EC 3.5.1.99]
118142926: vitamin D3 hydroxylase-associated protein-like [K15528; EC 3.5.1.99]
PRKCB (100410136): protein kinase C beta type isoform X1 [K19662; EC 2.7.11.13]
PRKCG (100404028): protein kinase C gamma type isoform X1 [K19663; EC 2.7.11.13]
